Organism: Saccharolobus islandicus REY15A. Proteins placed by automatic annotation (unreviewed entries).

Sub-pathway: L-homoserine from L-aspartate
Step 1 of 3: aspartate kinase (EC 2.7.2.4). Genes: SiRe_1204 (F0NEZ1)
  L-aspartate + ATP = 4-phospho-L-aspartate + ADP [RHEA:23776]

Not placed at a step:
Other members. Genes: SiRe_1356 (F0NHQ9), metE (SiRe_1592, F0NHR7)

Pathway: L-methionine biosynthesis via de novo pathway (amino-acid biosynthesis) in Saccharolobus islandicus REY15A.
